Ubiquinone biosynthesis in Acidihalobacter aeolianus

Class: Cofactor biosynthesis. Proteins placed by automatic annotation (unreviewed entries).

Member: 4-hydroxybenzoate polyprenyltransferase (EC 2.5.1.39). Genes: ubiA (BJI67_15070, A0A1D8KB73)
  all-trans-octaprenyl diphosphate + 4-hydroxybenzoate = 4-hydroxy-3-(all-trans-octaprenyl)benzoate + diphosphate [RHEA:27782]
Member: 2-methoxy-6-polyprenyl-1,4-benzoquinol methylase (EC 2.1.1.201); demethylmenaquinone methyltransferase (EC 2.1.1.163). Genes: ubiE (BJI67_00170, A0A1D8K405)
  a 2-methoxy-6-(all-trans-polyprenyl)benzene-1,4-diol + S-adenosyl-L-methionine = a 5-methoxy-2-methyl-3-(all-trans-polyprenyl)benzene-1,4-diol + S-adenosyl-L-homocysteine + H(+) [RHEA:28286]
  a 2-demethylmenaquinol + S-adenosyl-L-methionine = a menaquinol + S-adenosyl-L-homocysteine + H(+) [RHEA:42640]
Member: 4-hydroxy-3-polyprenylbenzoate decarboxylase (EC 4.1.1.98). Genes: ubiD (BJI67_00035, A0A1D8K3X9)
  a 4-hydroxy-3-(all-trans-polyprenyl)benzoate + H(+) = a 2-(all-trans-polyprenyl)phenol + CO2 [RHEA:41680]
Member: 3-demethylubiquinol 3-O-methyltransferase (EC 2.1.1.64); 2-polyprenyl-6-hydroxyphenol methylase (EC 2.1.1.222). Genes: ubiG (BJI67_09160, A0A1D8K8A0)
  a 3-demethylubiquinol + S-adenosyl-L-methionine = a ubiquinol + S-adenosyl-L-homocysteine + H(+) [RHEA:44380]
  a 3-(all-trans-polyprenyl)benzene-1,2-diol + S-adenosyl-L-methionine = a 2-methoxy-6-(all-trans-polyprenyl)phenol + S-adenosyl-L-homocysteine + H(+) [RHEA:31411]
Member: 3-demethoxyubiquinol 3-hydroxylase (EC 1.14.99.60). Genes: coq7 (BJI67_14150, A0A1D8KAS9)
  a 5-methoxy-2-methyl-3-(all-trans-polyprenyl)benzene-1,4-diol + AH2 + O2 = a 3-demethylubiquinol + A + H2O [RHEA:50908]
Other members. Genes: ubiK (BJI67_01515, A0A1D8K4P6), ubiU (BJI67_10390, A0A1D8K8Z3), ubiV (BJI67_10385, A0A1D8K905), BJI67_14035 (A0A1D8KAP3), BJI67_14040 (A0A1D8KAP9), ubiB (BJI67_00180, A0A1D8KBI0), ubiJ (BJI67_00175, A0A1D8KBI1)
